Path2Models BMID000000140327: Fatty acid elongation
Organism: Acyrthosiphon pisum
31 reactions and 25 genes.
The model assigns no subsystems; reactions are grouped by the KEGG pathway of their KEGG reaction, so a group may be only a fragment of its pathway. Arrows are two-way because the pipeline did not curate directions.

- H(+) + (E)-hexadec-2-enoyl-CoA + NADPH <-> NADP(+) + palmitoyl-CoA in the intracellular. hexadecanoyl-CoA:NADP+ trans-2-oxidoreductase (EC 1.3.1.38, 1.3.1.8), encoded by LOC100159788 or LOC100159207 or Mcad or Acadvl or LOC100163509 or LOC100168090. KEGG R01278.
- H(+) + NADPH + trans-tetradec-2-enoyl-CoA <-> myristoyl-CoA(4-) + NADP(+) in the intracellular. trans-Tetradec-2-enoyl-CoA reductase (EC 1.3.1.38, 1.3.1.8), encoded by LOC100159788 or LOC100159207 or Mcad or Acadvl or LOC100163509 or LOC100168090. KEGG R03989.
- H(+) + NADPH + trans-dodec-2-enoyl-CoA(4-) <-> lauroyl-CoA(4-) + NADP(+) in the intracellular. trans-Dodec-2-enoyl-CoA reductase (EC 1.3.1.38, 1.3.1.8), encoded by LOC100159788 or LOC100159207 or Mcad or LOC100163509 or LOC100168090. KEGG R03856.
- CoA + 3-oxotetradecanoyl-CoA <-> acetyl-CoA(4-) + lauroyl-CoA(4-) in the intracellular. Lauroyl-CoA:acetyl-CoA C-acyltransferase (EC 2.3.1.155, 2.3.1.16, 2.3.1.9), encoded by yip2 or Mtpbeta. KEGG R03858.
- CoA + 3-oxopalmitoyl-CoA(4-) <-> acetyl-CoA(4-) + myristoyl-CoA(4-) in the intracellular. myristoyl-CoA:acetylCoA C-myristoyltransferase (EC 2.3.1.155, 2.3.1.16, 2.3.1.9), encoded by yip2 or Mtpbeta. KEGG R03991.
- CoA + 3-oxolauroyl-CoA <-> acetyl-CoA(4-) + decanoyl-CoA in the intracellular. Decanoyl-CoA:acetyl-CoA C-acyltransferase (EC 2.3.1.155, 2.3.1.16, 2.3.1.9), encoded by yip2 or Mtpbeta. KEGG R04742.
- CoA + 3-oxodecanoyl-CoA <-> acetyl-CoA(4-) + octanoyl-CoA(4-) in the intracellular. Octanoyl-CoA:acetyl-CoA C-acyltransferase (EC 2.3.1.155, 2.3.1.16, 2.3.1.9), encoded by yip2 or Mtpbeta. KEGG R03778.
- CoA + 3-oxooctanoyl-CoA <-> acetyl-CoA(4-) + hexanoyl-CoA in the intracellular. Hexanoyl-CoA:acetyl-CoA C-acyltransferase (EC 2.3.1.155, 2.3.1.16, 2.3.1.9), encoded by yip2 or Mtpbeta. KEGG R04747.
- CoA + 3-oxohexanoyl-CoA <-> acetyl-CoA(4-) + butanoyl-CoA in the intracellular. butanoyl-CoA:acetyl-CoA C-butanoyltransferase (EC 2.3.1.155, 2.3.1.16, 2.3.1.9), encoded by yip2 or Mtpbeta or Acat1 or LOC100162815 or LOC100165942. KEGG R01177.
- CoA + 3-oxo-fatty acyl-CoA <-> acetyl-CoA(4-) + acyl-CoA in the intracellular. Acyl-CoA:acetyl-CoA C-acyltransferase (EC 2.3.1.16), encoded by yip2 or Mtpbeta. KEGG R00391.
- H(+) + trans-2,3-didehydroacyl-CoA + NADPH <-> acyl-CoA + NADP(+) in the intracellular. acyl-CoA:NADP+ 2-oxidoreductase (EC 1.3.1.37, 1.3.1.38, 1.3.1.8, 1.3.1.93), encoded by Sc2 or LOC100159788. KEGG R00385, R00387.
- CoA + CO(2) + 3-oxo-fatty acyl-CoA <-> malonyl-CoA(5-) + acyl-CoA in the intracellular. acyl-CoA:malonyl-CoA C-acyltransferase (decarboxylating) (EC 2.3.1.199), encoded by LOC100571105. KEGG R09419.
- H(+) + trans-dec-2-enoyl-CoA + NADPH <-> decanoyl-CoA + NADP(+) in the intracellular. trans-Dec-2-enoyl-CoA reductase (EC 1.3.1.38, 1.3.1.8), encoded by LOC100159788 or LOC100159207 or Mcad or LOC100163509 or LOC100168090. KEGG R04753.
- H(+) + NADPH + trans-oct-2-enoyl-CoA <-> octanoyl-CoA(4-) + NADP(+) in the intracellular. trans-Oct-2-enoyl-CoA reductase (EC 1.3.1.38, 1.3.1.8), encoded by LOC100159788 or LOC100159207 or Mcad or LOC100163509 or LOC100168090. KEGG R03776.
- H(+) + NADPH + trans-hex-2-enoyl-CoA <-> NADP(+) + hexanoyl-CoA in the intracellular. trans-Hex-2-enoyl-CoA reductase (EC 1.3.1.38, 1.3.1.8), encoded by LOC100159788 or LOC100159207 or Mcad or LOC100161123 or LOC100163509 or LOC100168090 or Arc42. KEGG R06985.
- H(+) + NADPH + 3-oxo-fatty acyl-CoA <-> NADP(+) + (R)-3-hydroxyacyl-CoA in the intracellular. (3R)-3-Hydroxyacyl-CoA:NADP+ oxidoreductase (EC 1.1.1.330, 1.1.1.36), encoded by LOC100167470. KEGG R01779.
- H2O + palmitoyl-CoA <-> H(+) + palmitate + CoA in the intracellular. Palmitoyl-CoA hydrolase (EC 3.1.2.2, 3.1.2.22), encoded by Ppt2 or Ppt1 or LOC100159821 or Acsl or bgm. KEGG R01274.
- H2O + (E)-hexadec-2-enoyl-CoA <-> (S)-3-hydroxypalmitoyl-CoA in the intracellular. (S)-3-Hydroxyhexadecanoyl-CoA hydro-lyase (EC 4.2.1.17, 4.2.1.74), encoded by Echs1 or Mtpalpha. KEGG R04738.
- H(+) + NADH(2-) + 3-oxopalmitoyl-CoA(4-) <-> NAD(+) + (S)-3-hydroxypalmitoyl-CoA in the intracellular. (S)-3-Hydroxyhexadecanoyl-CoA:NAD+ oxidoreductase (EC 1.1.1.211, 1.1.1.35), encoded by Mtpalpha or Hadh. KEGG R04737.
- H(+) + NADH(2-) + 3-oxotetradecanoyl-CoA <-> (S)-3-hydroxytetradecanoyl-CoA + NAD(+) in the intracellular. (S)-3-Hydroxytetradecanoyl-CoA:NAD+ oxidoreductase (EC 1.1.1.211, 1.1.1.35), encoded by Mtpalpha or Hadh. KEGG R04739.
- H2O + trans-tetradec-2-enoyl-CoA <-> (S)-3-hydroxytetradecanoyl-CoA in the intracellular. (S)-3-Hydroxytetradecanoyl-CoA hydro-lyase (EC 4.2.1.17, 4.2.1.74), encoded by Echs1 or Mtpalpha. KEGG R04740.
- H(+) + NADH(2-) + 3-oxolauroyl-CoA <-> (S)-3-hydroxylauroyl-CoA + NAD(+) in the intracellular. (S)-3-hydroxydodecanoyl-CoA:NAD+ oxidoreductase (EC 1.1.1.211, 1.1.1.35), encoded by Mtpalpha or Hadh. KEGG R04741.
- H2O + trans-dodec-2-enoyl-CoA(4-) <-> (S)-3-hydroxylauroyl-CoA in the intracellular. (S)-3-Hydroxydodecanoyl-CoA hydro-lyase (EC 4.2.1.17, 4.2.1.74), encoded by Echs1 or Mtpalpha. KEGG R04170.
- H(+) + NADH(2-) + 3-oxodecanoyl-CoA <-> (S)-3-hydroxydecanoyl-CoA + NAD(+) in the intracellular. (S)-hydroxydecanoyl-CoA:NAD+ oxidoreductase (EC 1.1.1.211, 1.1.1.35), encoded by Mtpalpha or Hadh. KEGG R04743.
- H2O + trans-dec-2-enoyl-CoA <-> (S)-3-hydroxydecanoyl-CoA in the intracellular. (S)-Hydroxydecanoyl-CoA hydro-lyase (EC 4.2.1.17, 4.2.1.74), encoded by Echs1 or Mtpalpha. KEGG R04744.
- H(+) + NADH(2-) + 3-oxooctanoyl-CoA <-> (S)-3-hydroxyoctanoyl-CoA + NAD(+) in the intracellular. (S)-hydroxyoctanoyl-CoA:NAD+ oxidoreductase (EC 1.1.1.211, 1.1.1.35), encoded by Mtpalpha or Hadh. KEGG R04745.
- H2O + trans-oct-2-enoyl-CoA <-> (S)-3-hydroxyoctanoyl-CoA in the intracellular. (S)-Hydroxyoctanoyl-CoA hydro-lyase (EC 4.2.1.17, 4.2.1.74), encoded by Echs1 or Mtpalpha. KEGG R04746.
- H(+) + NADH(2-) + 3-oxohexanoyl-CoA <-> (S)-3-hydroxyhexanoyl-CoA + NAD(+) in the intracellular. (S)-hydroxyhexanoyl-CoA:NAD+ oxidoreductase (EC 1.1.1.211, 1.1.1.35), encoded by Mtpalpha or Hadh. KEGG R04748.
- H2O + trans-hex-2-enoyl-CoA <-> (S)-3-hydroxyhexanoyl-CoA in the intracellular. (S)-Hydroxyhexanoyl-CoA hydro-lyase (EC 4.2.1.-, 4.2.1.17, 4.2.1.74), encoded by Echs1 or Mtpalpha. KEGG R04749.
- H(+) + NADH(2-) + 3-oxo-fatty acyl-CoA <-> NAD(+) + (S)-3-hydroxyacyl-CoA in the intracellular. (3S)-3-Hydroxyacyl-CoA:NAD+ oxidoreductase (EC 1.1.1.211, 1.1.1.35), encoded by Hadh or Mtpalpha. KEGG R01778.
- H2O + trans-2,3-didehydroacyl-CoA <-> (S)-3-hydroxyacyl-CoA in the intracellular. (3S)-3-Hydroxyacyl-CoA hydro-lyase (EC 4.2.1.134, 4.2.1.17, 4.2.1.74), encoded by LOC100144797 or Echs1 or Mtpalpha. KEGG R02685.